Vancomycin resistance - Hydrogenobaculum sp. Y04AAS1
KEGG pathway hya01502
Organism: Hydrogenobaculum sp. Y04AAS1 (Prokaryotes > Bacteria > Aquificota > Hydrogenobaculum)
Genes are placed on KEGG's reference pathway by orthology. The organism may not use every step.
Class: Human Diseases > Drug resistance: antimicrobial

## Genes
* HY04AAS1_0137: D-alanine/D-alanine ligase [K01921; EC 6.3.2.4]
* HY04AAS1_1008: alanine racemase [K01775; EC 5.1.1.1]
* HY04AAS1_1362: UDP-N-acetylmuramoylalanyl-D-glutamyl-2,6-diaminopimelate/D-alanyl-D-alanyl ligase [K01929; EC 6.3.2.10]
* HY04AAS1_1185: phospho-N-acetylmuramoyl-pentapeptide-transferase [K01000; EC 2.7.8.13]
* HY04AAS1_0213: UDP-N-acetylglucosamine--N-acetylmuramyl-(pentapeptide) pyrophosphoryl-undecaprenol N-acetylglucosamine transferase [K02563; EC 2.4.1.227]
